A KEGG organism pathway
Organism: Urbifossiella limnaea (Prokaryotes > Bacteria > Planctomycetota > Urbifossiella)
Derived from the reference map by orthology, which does not show that the pathway is active here.
Only part of this genome's gene assignments is listed here.

[Reaction sequence 1 (genes listed for only part of it)]
(1) D-Glucose 1-phosphate => dTDP-glucose. dTTP + D-Glucose 1-phosphate <=> Diphosphate + dTDP-glucose (R02328, EC 2.7.7.24). Catalysed by glucose-1-phosphate thymidylyltransferase: rmlA1 (ETAA1_05550).
(2) dTDP-glucose => dTDP-4-oxo-6-deoxy-D-glucose. Reaction R06513.
(3) dTDP-4-oxo-6-deoxy-D-glucose => dTDP-4-dehydro-beta-L-rhamnose. Reaction R06514.
(4) dTDP-4-dehydro-beta-L-rhamnose => dTDP-L-rhamnose. dTDP-L-rhamnose + NADP+ <=> dTDP-4-dehydro-beta-L-rhamnose + NADPH + H+ (R02777, EC 1.1.1.133). Catalysed by dTDP-4-dehydrorhamnose reductase: strL (ETAA1_18290), rmlD (ETAA1_40580).

[Further reactions]
  D-Glucose 1-phosphate <=> D-Glucose 6-phosphate (R08639, EC 5.4.2.2). Catalysed by phosphoglucomutase: pgcA (ETAA1_47210).
  D-Glucose 6-phosphate <=> 1D-myo-Inositol 3-phosphate (R07324, EC 5.5.1.4). Catalysed by myo-inositol-1-phosphate synthase: ino1 (ETAA1_25630).
  1D-myo-Inositol 3-phosphate => myo-Inositol. 1D-myo-Inositol 3-phosphate + H2O <=> myo-Inositol + Orthophosphate (R01187, EC 3.1.3.25). Catalysed by myo-inositol-1(or 4)-monophosphatase: suhB_1 (ETAA1_28710).
  myo-Inositol => 2,4,6/3,5-Pentahydroxycyclohexanone. myo-Inositol + NAD+ <=> 2,4,6/3,5-Pentahydroxycyclohexanone + NADH + H+ (R01183, EC 1.1.1.18). Catalysed by myo-inositol 2-dehydrogenase / D-chiro-inositol 1-dehydrogenase: idhA_1 (ETAA1_24510), iolG_4 (ETAA1_24530).
  D-Glucose => D-Glucose 6-phosphate. ATP + D-Glucose <=> ADP + D-Glucose 6-phosphate (R00299, EC 2.7.1.2). Catalysed by glucokinase: glcK_1 (ETAA1_02650), gmuE (ETAA1_34320), glcK_2 (ETAA1_34350).

The pathway described above: Streptomycin biosynthesis - Urbifossiella limnaea
KEGG pathway uli00521
Class: Metabolism > Biosynthesis of other secondary metabolites

[Modules complete in this genome]
  dTDP-L-Rha biosynthesis, Glc-1P => dTDP-L-Rha (M00793)
